# D-Amino acid metabolism - Dehalogenimonas sp. WBC-2
KEGG pathway dew00470
Organism: Dehalogenimonas sp. WBC-2 (Prokaryotes > Bacteria > Chloroflexota > Dehalogenimonas)
The steps and any description are KEGG's general ones. This genome's genes are matched to them by orthology.
Class: Metabolism > Metabolism of other amino acids

Reactions
* L-Arginine <=> D-Arginine (R00567, EC 5.1.1.10). Catalysed by amino-acid racemase: DGWBC_0244.
* D-Alanine => D-Alanyl-D-alanine. ATP + 2 D-Alanine <=> ADP + Orthophosphate + D-Alanyl-D-alanine (R01150, EC 6.3.2.4). Catalysed by D-alanine-D-alanine ligase: DGWBC_0680, DGWBC_0681.
* L-Glutamine <=> D-Glutamine (R00579, EC 5.1.1.10). Catalysed by amino-acid racemase: DGWBC_0244.
* D-Glutamine => D-Glutamate. D-Glutamine + H2O <=> D-Glutamate + Ammonia (R01579, EC 3.5.1.2). Catalysed by phosphoribosylformylglycinamidine synthase subunit PurQ / glutaminase: DGWBC_0355.
* L-Serine <=> D-Serine (R00589, EC 5.1.1.10). Catalysed by amino-acid racemase: DGWBC_0244.
* L-Ornithine <=> D-Ornithine (R00672, EC 5.1.1.10). Catalysed by amino-acid racemase: DGWBC_0244.
* L-Cysteine <=> D-Cysteine (R00903, EC 5.1.1.10). Catalysed by amino-acid racemase: DGWBC_0244.
* LL-2,6-Diaminoheptanedioate <=> meso-2,6-Diaminoheptanedioate (R02735, EC 5.1.1.7). Catalysed by diaminopimelate epimerase: DGWBC_0844.
* meso-2,6-Diaminoheptanedioate => L-Lysine. meso-2,6-Diaminoheptanedioate <=> L-Lysine + CO2 (R00451, EC 4.1.1.20). Catalysed by diaminopimelate decarboxylase: DGWBC_0823.
* L-Lysine <=> D-Lysine (R00460, EC 5.1.1.10). Catalysed by amino-acid racemase: DGWBC_0244.
